MapMan bin: RNA processing > pre-mRNA splicing > U12-type-intron-specific minor spliceosome
Species: Solanum tuberosum
Database: MapMan bin assignment (PLAZA 5.0)
Identifier: 16.2.4
Parent bin: RNA processing > pre-mRNA splicing
Child terms with annotated genes: RNA processing > pre-mRNA splicing > U12-type-intron-specific minor spliceosome > U11 small nuclear ribonucleoprotein particle (snRNP) (3); RNA processing > pre-mRNA splicing > U12-type-intron-specific minor spliceosome > U11/U12 small nuclear ribonucleoprotein particle (snRNP) (4); RNA processing > pre-mRNA splicing > U12-type-intron-specific minor spliceosome > splicing factor (RGH3) (1); RNA processing > pre-mRNA splicing > U12-type-intron-specific minor spliceosome > splicing factor (RBM48) (1)

RNA processing > pre-mRNA splicing > U12-type-intron-specific minor spliceosome > U11 small nuclear ribonucleoprotein particle (snRNP) (3):
LOC102582686, LOC102589157, LOC102599679

RNA processing > pre-mRNA splicing > U12-type-intron-specific minor spliceosome > U11/U12 small nuclear ribonucleoprotein particle (snRNP) (4):
- LOC102602180 (U11/U12 small nuclear ribonucleoprotein 25 kDa protein)
- LOC102602989 (U11/U12 small nuclear ribonucleoprotein 65 kDa protein)
- LOC102603802 (U11/U12 small nuclear ribonucleoprotein 31 kDa protein)
- PGSC0003DMG400002748

RNA processing > pre-mRNA splicing > U12-type-intron-specific minor spliceosome > splicing factor (RGH3) (1):
LOC102605870

RNA processing > pre-mRNA splicing > U12-type-intron-specific minor spliceosome > splicing factor (RBM48) (1):
LOC102581457
